Butanoate metabolism - Streptomyces parvulus
KEGG pathway spav00650
Organism: Streptomyces parvulus (Prokaryotes > Bacteria > Actinomycetota > Streptomyces)
Projected from a reference pathway through KEGG orthologs, so not all of it need apply to this organism.
Class: Metabolism > Carbohydrate metabolism

## GABA (gamma-Aminobutyrate) shunt (module M00027, complete in this genome)
Step 1: L-Glutamate => 4-Aminobutanoate. L-Glutamate <=> 4-Aminobutanoate + CO2 (R00261, EC 4.1.1.15). Catalysed by glutamate decarboxylase: Spa2297_18130.
Step 2: 4-Aminobutanoate <=> Succinate semialdehyde. 4-Aminobutanoate + 2-Oxoglutarate <=> Succinate semialdehyde + L-Glutamate (R01648, EC 2.6.1.19). Catalysed by 4-aminobutyrate aminotransferase: Spa2297_03190, Spa2297_26750; 4-aminobutyrate aminotransferase / (S)-3-amino-2-methylpropionate transaminase / 5-aminovalerate transaminase: Spa2297_24050.
Step 3: Succinate semialdehyde => Succinate. Succinate semialdehyde + NAD+ + H2O <=> Succinate + NADH + H+ (R00713, EC 1.2.1.16). Catalysed by succinate-semialdehyde dehydrogenase / glutarate-semialdehyde dehydrogenase: Spa2297_03185, Spa2297_04350, gabD2 (Spa2297_20165). Alternatively: Succinate semialdehyde + NADP+ + H2O <=> Succinate + NADPH + H+ (R00714, EC 1.2.1.16, 1.2.1.79). Catalysed by succinate-semialdehyde dehydrogenase / glutarate-semialdehyde dehydrogenase: Spa2297_03185, Spa2297_04350, gabD2.

## Ketone body biosynthesis, acetyl-CoA => acetoacetate/3-hydroxybutyrate/acetone (module M00088, partly present)
Step 1: Acetyl-CoA <=> Acetoacetyl-CoA. 2 Acetyl-CoA <=> CoA + Acetoacetyl-CoA (R00238, EC 2.3.1.9). Catalysed by acetyl-CoA C-acetyltransferase: Spa2297_13370, Spa2297_18895, Spa2297_22820, Spa2297_28025.
Step 2: Acetoacetyl-CoA + Acetyl-CoA => (S)-3-Hydroxy-3-methylglutaryl-CoA. Reaction R01978. No gene is listed for this step.
Step 3: (S)-3-Hydroxy-3-methylglutaryl-CoA => Acetoacetate + Acetyl-CoA. (S)-3-Hydroxy-3-methylglutaryl-CoA <=> Acetyl-CoA + Acetoacetate (R01360, EC 4.1.3.4). Catalysed by hydroxymethylglutaryl-CoA lyase: Spa2297_11765.
Step 4: Acetoacetate <=> (R)-3-Hydroxybutanoate. (R)-3-Hydroxybutanoate + NAD+ <=> Acetoacetate + NADH + H+ (R01361, EC 1.1.1.30). Catalysed by 3-hydroxybutyrate dehydrogenase: Spa2297_03360.
Step 5: From the product of step 3: Acetoacetate => Acetone. Reaction R01366. No gene is listed for this step.

## Further reactions
- Acetoacetate <=> Acetoacetyl-CoA. Succinyl-CoA + Acetoacetate <=> Succinate + Acetoacetyl-CoA (R00410, EC 2.8.3.5). Catalysed by 3-oxoacid CoA-transferase subunit A: Spa2297_27890; 3-oxoacid CoA-transferase subunit B: Spa2297_27885.
- Acetoacetate => Acetoacetyl-CoA. ATP + Acetoacetate + CoA <=> AMP + Diphosphate + Acetoacetyl-CoA (R01357, EC 6.2.1.16). Catalysed by acetoacetyl-CoA synthetase: Spa2297_05135.
- Propan-2-ol <=> Acetone. Propan-2-ol + NAD+ <=> Acetone + NADH + H+ (R10703, EC 1.1.1.-). Catalysed by alcohol dehydrogenase: Spa2297_03940.
- Succinate <=> Fumarate. Quinone + Succinate <=> Hydroquinone + Fumarate (R02164, EC 1.3.5.1). Catalysed by succinate dehydrogenase flavoprotein subunit: Spa2297_20520, Spa2297_21535, sdhA (Spa2297_29015); succinate dehydrogenase iron-sulfur subunit: Spa2297_20515, Spa2297_21530, Spa2297_29020; succinate dehydrogenase cytochrome b subunit: Spa2297_20530, Spa2297_29010; succinate dehydrogenase membrane anchor subunit: Spa2297_20525.
- Pyruvate => (S)-2-Acetolactate. (S)-2-Acetolactate + CO2 <=> 2 Pyruvate (R00226, EC 2.2.1.6). Catalysed by acetolactate synthase I/II/III large subunit: Spa2297_11710, Spa2297_11955, Spa2297_23325; acetolactate synthase I/III small subunit: Spa2297_23330.
- Pyruvate => Acetyl-CoA. 2 Reduced ferredoxin + Acetyl-CoA + CO2 + 2 H+ <=> 2 Oxidized ferredoxin + Pyruvate + CoA (R01196, EC 1.2.7.11). Catalysed by 2-oxoglutarate/2-oxoacid ferredoxin oxidoreductase subunit alpha: Spa2297_19425; 2-oxoglutarate/2-oxoacid ferredoxin oxidoreductase subunit beta: Spa2297_19420.
- Butanal => Butanoyl-CoA. Butanal + CoA + NAD+ <=> Butanoyl-CoA + NADH + H+ (R01172, EC 1.2.1.10, 1.2.1.87). Catalysed by acetaldehyde/propanal dehydrogenase: Spa2297_32965.
- Crotonoyl-CoA <=> (S)-3-Hydroxybutanoyl-CoA. (S)-3-Hydroxybutanoyl-CoA <=> Crotonoyl-CoA + H2O (R03026, EC 4.2.1.17). Catalysed by enoyl-CoA hydratase: Spa2297_23070; 3-hydroxyacyl-CoA dehydrogenase / enoyl-CoA hydratase / 3-hydroxybutyryl-CoA epimerase: Spa2297_28030.
- (S)-3-Hydroxybutanoyl-CoA <=> Acetoacetyl-CoA. (S)-3-Hydroxybutanoyl-CoA + NAD+ <=> Acetoacetyl-CoA + NADH + H+ (R01975, EC 1.1.1.35). Catalysed by 3-hydroxyacyl-CoA dehydrogenase / enoyl-CoA hydratase / 3-hydroxybutyryl-CoA epimerase: Spa2297_28030.
- (S)-3-Hydroxybutanoyl-CoA <=> Acetoacetyl-CoA. (S)-3-Hydroxybutanoyl-CoA + NADP+ <=> Acetoacetyl-CoA + NADPH + H+ (R01976, EC 1.1.1.157). Catalysed by 3-hydroxybutyryl-CoA dehydrogenase: Spa2297_06120, Spa2297_16795, Spa2297_22750, Spa2297_26940, Spa2297_32690.
- (S)-3-Hydroxybutanoyl-CoA <=> (R)-3-Hydroxybutanoyl-CoA (R03276, EC 5.1.2.3). Catalysed by 3-hydroxyacyl-CoA dehydrogenase / enoyl-CoA hydratase / 3-hydroxybutyryl-CoA epimerase: Spa2297_28030.
- Crotonoyl-CoA => Butanoyl-CoA. Butanoyl-CoA + NADP+ <=> Crotonoyl-CoA + NADPH + H+ (R09738, EC 1.3.1.86). Catalysed by crotonyl-CoA reductase: Spa2297_26930, Spa2297_32695.
- Maleic acid <=> Fumarate (R01087, EC 5.2.1.1). Catalysed by maleate isomerase: Spa2297_12055.

## Compounds on the reference map, across all species
Pyruvate; Acetyl-CoA; L-Glutamate; 2-Oxoglutarate; Succinate; Succinyl-CoA; Fumarate; Methanol; Butanoyl-CoA; Acetoacetate; Acetone; Succinate semialdehyde; Butanoic acid; Acetoacetyl-CoA; 4-Aminobutanoate; (S)-3-Hydroxy-3-methylglutaryl-CoA; (R)-Malate; Diacetyl; (R)-Acetoin; Crotonoyl-CoA; 4-Hydroxybutanoic acid; (R)-3-Hydroxybutanoate; (S)-3-Hydroxybutanoyl-CoA; Maleic acid; Butanal; (S)-Acetoin; Propan-2-ol; Vinylacetyl-CoA; Glutaconyl-1-CoA; Butanoylphosphate; 2-Hydroxyglutarate; (R,R)-Butane-2,3-diol; (S,S)-Butane-2,3-diol; 2-Hydroxyglutaryl-CoA; (R)-3-Hydroxybutanoyl-CoA; (R)-3-((R)-3-Hydroxybutanoyloxy)butanoate; (S)-2-Acetolactate; 1-Butanol; Poly-beta-hydroxybutyrate; 3-Butynoate; 3-Butyn-1-al; 3-Butyn-1-ol; 4-Hydroxybutyryl-CoA; Methyl acetate; meso-2,3-Butanediol; Propane; Butane

## Modules complete in this genome
- GABA (gamma-Aminobutyrate) shunt (M00027)

## Related pathways
- Glycolysis / Gluconeogenesis; Citrate cycle (TCA cycle); Alanine, aspartate and glutamate metabolism; Arginine and proline metabolism; Pyruvate metabolism; Vitamin B6 metabolism; Biosynthesis of type II polyketide backbone
